Organism: Anisakis simplex. Proteins placed by automatic annotation (unreviewed entries).

Member: UDP-glucose--hexose-1-phosphate uridylyltransferase (EC 2.7.7.12). Genes: ASIM_LOCUS12179 (A0A0M3JWN9)
  alpha-D-galactose 1-phosphate + UDP-alpha-D-glucose = alpha-D-glucose 1-phosphate + UDP-alpha-D-galactose [RHEA:13989]

Pathway: galactose metabolism (carbohydrate metabolism) in Anisakis simplex.
